GMP biosynthesis in Thermoclostridium caenicola

Class: Purine metabolism. Proteins placed by automatic annotation (unreviewed entries).

Sub-pathway: GMP from XMP (L-Gln route)
Step 1 of 1: GMP synthase (glutamine-hydrolyzing) (EC 6.3.5.2). Genes: guaA (SAMN05444373_100583, A0A1M6CNY9)
  XMP + L-glutamine + ATP + H2O = GMP + L-glutamate + AMP + diphosphate + 2 H(+) [RHEA:11680]

Not placed at a step:
Other members. Genes: SAMN05444373_102231 (A0A1M6GA95)
